Organism: Burkholderia latens. Proteins placed by automatic annotation (unreviewed entries).

Member: 6-carboxytetrahydropterin synthase (EC 4.1.2.50). Genes: queD (F7R21_09695, A0A6H9SPU4)
  7,8-dihydroneopterin 3'-triphosphate + H2O = 6-carboxy-5,6,7,8-tetrahydropterin + triphosphate + acetaldehyde + 2 H(+) [RHEA:27966]
Member: 7-carboxy-7-deazaguanine synthase (EC 4.3.99.3). Genes: queE (F7R21_09700, A0A6H9TQZ1)
  6-carboxy-5,6,7,8-tetrahydropterin + H(+) = 7-carboxy-7-carbaguanine + NH4(+) [RHEA:27974]
Member: 7-cyano-7-deazaguanine synthase (EC 6.3.4.20). Genes: queC (F7R21_09705, A0A6H9T241)
  7-carboxy-7-carbaguanine + NH4(+) + 2 ATP = 7-cyano-7-carbaguanine + 2 AMP + 2 diphosphate + 2 H(+) [RHEA:27982]

Pathway: 7-cyano-7-deazaguanine biosynthesis (purine metabolism) in Burkholderia latens.
